Organism: Brevibacillus fluminis. Proteins placed by automatic annotation (unreviewed entries).

Sub-pathway: (4-hydroxyphenyl)pyruvate from prephenate (NAD(+) route)
Step 1 of 1: prephenate dehydrogenase (EC 1.3.1.12). Genes: EDM56_25350 (A0A3M8D0P8)
  prephenate + NAD(+) = 3-(4-hydroxyphenyl)pyruvate + CO2 + NADH [RHEA:13869]

Pathway: L-tyrosine biosynthesis (amino-acid biosynthesis) in Brevibacillus fluminis.
